microRNA family: miR-18-5p (seed AAGGUGC)
Species: Xenopus tropicalis
Database: TargetScanHuman 8.0
Description: Members: xtr-miR-18a-5p UAAGGUGCAUCUAGUGCAGAUAG; xtr-miR-18b UAAGGUGCAUCUAGUGCAGUUAG
Method: default predictions from seed matches in 3' UTRs; a lower score predicts stronger repression; sites lie in this species' sequence aligned to the human 3' UTR, and genes are matched by the human symbol

Cumulative weighted context++ score -0.4 or lower (15):
pde4d, sorbs2, AC137932.1, bbx, frs2, tbpl1, tmem170b, six3, lmo4, crim1, kcnh7, alcam, kcna1, suco, znf367

Score from -0.4 to -0.2 (12):
ARHGAP19-SLIT1, atxn1, bhlhe22, brwd3, cdk19, cemip2, fchsd2, fndc3b, fryl, mbnl1, trib2, ZFP69B

Score weaker than -0.2, or not scored (14):
- ank3 (ankyrin 3, node of Ranvier (ankyrin G))
- ankrd50 (ankyrin repeat domain 50)
- dicer1 (dicer 1, ribonuclease III)
- hif1a (hypoxia inducible factor 1 subunit alpha)
- kcmf1 (potassium channel modulatory factor 1)
- ncoa2 (nuclear receptor coactivator 2)
- nrep (neuronal regeneration related protein)
- onecut1 (one cut homeobox 1)
- robo2 (roundabout guidance receptor 2)
- romo1 (reactive oxygen species modulator 1)
- satb1 (SATB homeobox 1)
- senp5 (SUMO specific peptidase 5)
- smad2 (SMAD family member 2)
- znf207 (zinc finger protein 207)
